A KEGG organism pathway
Organism: Thermococcus sibiricus (Prokaryotes > Archaea > Methanobacteriota > Thermococcus)
Projected from a reference pathway through KEGG orthologs, so not all of it need apply to this organism.

## Reactions
Glycerone phosphate => sn-Glycerol 1-phosphate. sn-Glycerol 1-phosphate + NAD+ <=> Glycerone phosphate + NADH + H+ (R05679, EC 1.1.1.261). Catalysed by glycerol-1-phosphate dehydrogenase [NAD(P)+]: TSIB_0726.
sn-Glycerol 1-phosphate => 3-(O-Geranylgeranyl)-sn-glycerol 1-phosphate. Geranylgeranyl diphosphate + sn-Glycerol 1-phosphate <=> Diphosphate + 3-(O-Geranylgeranyl)-sn-glycerol 1-phosphate (R04158, EC 2.5.1.41). Catalysed by phosphoglycerol geranylgeranyltransferase: TSIB_0683.
3-(O-Geranylgeranyl)-sn-glycerol 1-phosphate => 2,3-Bis-(O-geranylgeranyl)-sn-glycerol 1-phosphate. Geranylgeranyl diphosphate + 3-(O-Geranylgeranyl)-sn-glycerol 1-phosphate <=> Diphosphate + 2,3-Bis-(O-geranylgeranyl)-sn-glycerol 1-phosphate (R04520, EC 2.5.1.42). Catalysed by geranylgeranylglycerol-phosphate geranylgeranyltransferase: TSIB_0711.
2,3-Bis-(O-geranylgeranyl)-sn-glycerol 1-phosphate => CDP-2,3-bis-(O-geranylgeranyl)-sn-glycerol. CTP + 2,3-Bis-(O-geranylgeranyl)-sn-glycerol 1-phosphate <=> Diphosphate + CDP-2,3-bis-(O-geranylgeranyl)-sn-glycerol (R08966, EC 2.7.7.67). Catalysed by CDP-2,3-bis-(O-geranylgeranyl)-sn-glycerol synthase: TSIB_1853.
2,3-Bis-(O-geranylgeranyl)-sn-glycerol 1-phosphate => 2,3-Bis-(O-phytanyl)-sn-glycerol 1-phosphate. 2,3-Bis-(O-phytanyl)-sn-glycerol 1-phosphate + 8 NAD+ <=> 2,3-Bis-(O-geranylgeranyl)-sn-glycerol 1-phosphate + 8 NADH + 8 H+ (R10325, EC 1.3.1.101). Catalysed by digeranylgeranylglycerophospholipid reductase: TSIB_0988.
2,3-Bis-(O-geranylgeranyl)-sn-glycerol 1-phosphate => 2,3-Bis-(O-phytanyl)-sn-glycerol 1-phosphate. 2,3-Bis-(O-phytanyl)-sn-glycerol 1-phosphate + 8 NADP+ <=> 2,3-Bis-(O-geranylgeranyl)-sn-glycerol 1-phosphate + 8 NADPH + 8 H+ (R10326, EC 1.3.1.101). Catalysed by digeranylgeranylglycerophospholipid reductase: TSIB_0988.
2,3-Bis-(O-geranylgeranyl)-sn-glycerol 1-phosphate => 2,3-Bis-(O-phytanyl)-sn-glycerol 1-phosphate. 2,3-Bis-(O-phytanyl)-sn-glycerol 1-phosphate + Acceptor <=> 2,3-Bis-(O-geranylgeranyl)-sn-glycerol 1-phosphate + Reduced acceptor (R10331, EC 1.3.7.11). Catalysed by digeranylgeranylglycerophospholipid reductase: TSIB_0988.
Glycerone phosphate => sn-Glycerol 1-phosphate. sn-Glycerol 1-phosphate + NADP+ <=> Glycerone phosphate + NADPH + H+ (R05680, EC 1.1.1.261). Catalysed by glycerol-1-phosphate dehydrogenase [NAD(P)+]: TSIB_0726.
sn-Glycerol 3-phosphate <=> Glycerone phosphate. sn-Glycerol 3-phosphate + FAD <=> Glycerone phosphate + FADH2 (R00848, EC 1.1.5.3). Catalysed by glycerol-3-phosphate dehydrogenase: TSIB_0771.

This pathway is Glycerophospholipid metabolism - Thermococcus sibiricus.
KEGG pathway tsi00564
Class: Metabolism > Lipid metabolism
